Alpha-ribazole biosynthesis in Neotabrizicola shimadae

Class: Nucleoside biosynthesis. Proteins placed by automatic annotation (unreviewed entries).

Sub-pathway: alpha-ribazole from 5,6-dimethylbenzimidazole
Step 1 of 2: nicotinate-nucleotide--dimethylbenzimidazole phosphoribosyltransferase (EC 2.4.2.21). Genes: cobT (JO391_08570, A0A8G0ZYY9)
  5,6-dimethylbenzimidazole + nicotinate beta-D-ribonucleotide = alpha-ribazole 5'-phosphate + nicotinate + H(+) [RHEA:11196]
